One subsystem of AGORA2 Microbacterium gubbeenense DSM 15944, a genome-scale metabolic model of Microbacterium gubbeenense DSM 15944, version 2.01: 18 reactions and 17 genes.
Reactions are grouped by the subsystem they have in other AGORA2 strains.

reaction | equation | compartment | EC | gene rule | PMID
Methyltransferase | 5 Methyltetrahydropteroyltri L glutamate + S-Adenosyl-L-homocysteine + H+ ⇌ S-Adenosyl-L-methionine + Tetrahydropteroyltri L glutamate | cytoplasm | 2.1.1.- | g.207197.CDS.389 | -
S-adenosylhomocysteine nucleosidase reversible | S-Adenosyl-L-homocysteine + H2O ⇌ Adenine + S-Ribosyl-L-homocysteine | cytoplasm | 3.2.2.9 | g.207197.CDS.862 and g.207197.CDS.862 | -
S-ribosylhomocysteine cleavage enzyme | S-Ribosyl-L-homocysteine → 4,5-dihydroxy-2,3-pentanedione + L-homocysteine | cytoplasm | 4.4.1.21 | g.207197.CDS.749 | -
O-Acetyl-L-homoserine acetate-lyase | O-Acetyl-L-homoserine + Reduced thioredoxin + thiosulfate(2-) ⇌ Acetate + H+ + L-homocysteine + Sulfite + Oxidized thioredoxin | cytoplasm | 2.5.1.49 | g.207197.CDS.370 or g.207197.CDS.1491 or g.207197.CDS.1560 | -
cysteine synthase (Thiosulfate) | O-Acetyl-L-serine + Reduced thioredoxin + thiosulfate(2-) ⇌ Acetate + L-cysteine + H+ + Sulfite + Oxidized thioredoxin | cytoplasm | 2.5.1.47 | g.207197.CDS.1243 | -
O-Acetyl-L-homoserine succinate-lyase (adding cysteine) | O-Acetyl-L-homoserine + L-cysteine → Acetate + L-cystathionine + H+ | cytoplasm | 2.5.1.48 | g.207197.CDS.100 | -
cystathionine b-lyase | L-cystathionine + H2O → L-homocysteine + Ammonium + Pyruvate | cytoplasm | 4.4.1.8 | g.207197.CDS.1770 | -
5 methyltetrahydropteroyltriglutamate homocysteine S methyltransferase | 5 Methyltetrahydropteroyltri L glutamate + L-homocysteine → L-methionine + Tetrahydropteroyltri L glutamate | cytoplasm | 2.1.1.14 | g.207197.CDS.389 | -
Methionine Adenosyltransferase | ATP + H2O + L-methionine → S-Adenosyl-L-methionine + phosphate + Diphosphate | cytoplasm | 2.5.1.6 | g.207197.CDS.735 | -
L-methionine-S-oxide reductase, reversible | L-Methionine Sulfoxide + Reduced thioredoxin ⇌ H2O + L-methionine + Oxidized thioredoxin | cytoplasm | 1.8.4.13, 1.8.4.14 | g.207197.CDS.948 | -
O-succinylhomoserine lyase reversible | L-cysteine + O-Succinyl-L-homoserine ⇌ L-cystathionine + H+ + Succinate | cytoplasm | 4.2.99.9 | g.207197.CDS.100 | -
homoserine O-trans-acetylase | Acetyl-CoA + L-homoserine ⇌ O-Acetyl-L-homoserine + CoA | cytoplasm | 2.3.1.31 | g.207197.CDS.1508 or g.207197.CDS.790 | -
O-acetylhomoserine (thiol)-lyase | O-Acetyl-L-homoserine + Hydrogen sulfide → Acetate + H+ + L-homocysteine | cytoplasm | 2.5.1.49 | g.207197.CDS.1560 or g.207197.CDS.370 or g.207197.CDS.1491 | -
3-Mercaptolactate:NAD+ Oxidoreductase | 3-Mercaptolactate + NAD+ ⇌ H+ + 3-mercaptopyruvate + NADH | cytoplasm | 1.1.1.27 | g.207197.CDS.2757 or g.207197.CDS.580 | -
Serine acetyltransferase (EC 2.3.1.30) | Acetyl-CoA + L-serine → O-Acetyl-L-serine + CoA | cytoplasm | 2.3.1.30 | g.207197.CDS.1526 | -
cysteine synthase | O-Acetyl-L-serine + Hydrogen sulfide → Acetate + L-cysteine + H+ | cytoplasm | 2.5.1.47 | g.207197.CDS.1243 or g.207197.CDS.2591 | -
O-succinylhomoserine lyase (H2S), irreversible | Hydrogen sulfide + O-Succinyl-L-homoserine → H+ + L-homocysteine + Succinate | cytoplasm | 4.2.99.9 | g.207197.CDS.370 or g.207197.CDS.1491 or g.207197.CDS.1560 | -
O-succinylhomoserine lyase (elimination) | H2O + O-Succinyl-L-homoserine → 2-Oxobutanoate + H+ + Ammonium + Succinate | cytoplasm | - | g.207197.CDS.100 | -

Genes: g.207197.CDS.389, g.207197.CDS.862, g.207197.CDS.1560, g.207197.CDS.370, g.207197.CDS.1491, g.207197.CDS.1243, g.207197.CDS.2591, g.207197.CDS.1770, g.207197.CDS.1508, g.207197.CDS.790, g.207197.CDS.2757, g.207197.CDS.580, g.207197.CDS.735, g.207197.CDS.100, g.207197.CDS.948, g.207197.CDS.749, g.207197.CDS.1526

Subsystem: Methionine and cysteine metabolism